Organism: Aliarcobacter vitoriensis. Proteins placed by automatic annotation (unreviewed entries).

Member: ribonucleoside-diphosphate reductase (EC 1.17.4.1). Genes: CRU91_07175 (A0A366MT23), CRU91_07170 (A0A366MTC0)
  a 2'-deoxyribonucleoside 5'-diphosphate + [thioredoxin]-disulfide + H2O = a ribonucleoside 5'-diphosphate + [thioredoxin]-dithiol [RHEA:23252]

Pathway: DNA replication (genetic information processing) in Aliarcobacter vitoriensis.
